Riboflavin metabolism - Balaenoptera acutorostrata scammoni (minke whale)
KEGG pathway bacu00740
Organism: Balaenoptera acutorostrata scammoni (minke whale) (Eukaryotes > Animals > Mammals > Artiodactyla)
Derived from the reference map by orthology, which does not show that the pathway is active here.
Class: Metabolism > Metabolism of cofactors and vitamins

## Reactions
- Riboflavin => FMN. ATP + Riboflavin <=> ADP + FMN (R00549, EC 2.7.1.26). Catalysed by riboflavin kinase: 103008222, RFK (103014762).
- FMN => FAD. ATP + FMN <=> Diphosphate + FAD (R00161, EC 2.7.7.2). Catalysed by FAD synthetase: FLAD1 (103014478).
- FMN => Riboflavin. FMN + H2O <=> Riboflavin + Orthophosphate (R00548, EC 3.1.3.2). Catalysed by tartrate-resistant acid phosphatase type 5: ACP5 (103000127); low molecular weight phosphotyrosine protein phosphatase: ACP1 (103014263); lysosomal acid phosphatase: ACP2 (103016609).
- Riboflavin => Reduced riboflavin. Reduced riboflavin + NADP+ <=> Riboflavin + NADPH + H+ (R05707, EC 1.5.1.30). Catalysed by biliverdin reductase / flavin reductase: BLVRB (103014515).
- FAD => FMN. FAD + H2O <=> AMP + FMN (R00160, EC 3.6.1.9). Catalysed by ectonucleotide pyrophosphatase/phosphodiesterase family member 1/3: ENPP3 (103007617), ENPP1 (103008111).
- FAD => FADH2. FAD + NADPH + H+ <=> FADH2 + NADP+ (R09520, EC 1.5.1.30). Catalysed by biliverdin reductase / flavin reductase: BLVRB.
